S-adenosyl-L-methionine biosynthesis in Aeromonas cavernicola

Class: Amino-acid biosynthesis. Proteins placed by automatic annotation (unreviewed entries).

Sub-pathway: S-adenosyl-L-methionine from L-methionine
Step 1 of 1: methionine adenosyltransferase (EC 2.5.1.6). Genes: metK (CUC53_06715, A0A2H9U688)
  L-methionine + ATP + H2O = S-adenosyl-L-methionine + phosphate + diphosphate [RHEA:21080]
